DUMP biosynthesis in Teladorsagia circumcincta

Class: Pyrimidine metabolism. Proteins placed by automatic annotation (unreviewed entries).

Sub-pathway: dUMP from dCTP (dUTP route)
Step 2 of 2: dUTP diphosphatase (EC 3.6.1.23). Genes: TELCIR_02585 (A0A2G9UYQ8)
  dUTP + H2O = dUMP + diphosphate + H(+) [RHEA:10248]
